# DNA damage response > homologous recombination repair (HR) > Smc5-Smc6 complex

Organism: Chara braunii
Source: MapMan bin assignment (PLAZA 5.0)

DNA damage response > homologous recombination repair (HR) > Smc5-Smc6 complex > NSE2-SMC5-SMC6 subcomplex (3):
CBR_g34600, CBR_g861, CBR_g88572

DNA damage response > homologous recombination repair (HR) > Smc5-Smc6 complex > NSE1-NSE3-NSE4 subcomplex (4):
CBR_g15979, CBR_g23028, CBR_g4478, CBR_g8943

DNA damage response > homologous recombination repair (HR) > Smc5-Smc6 complex > NSE5-NSE6 subcomplex (1):
CBR_g12009

Identifier: 14.3.6
Parent bin: DNA damage response > homologous recombination repair (HR)
Child terms with annotated genes: DNA damage response > homologous recombination repair (HR) > Smc5-Smc6 complex > NSE2-SMC5-SMC6 subcomplex (3); DNA damage response > homologous recombination repair (HR) > Smc5-Smc6 complex > NSE1-NSE3-NSE4 subcomplex (4); DNA damage response > homologous recombination repair (HR) > Smc5-Smc6 complex > NSE5-NSE6 subcomplex (1)
